Calcium signaling pathway - Triplophysa rosa
KEGG pathway tros04020
Organism: Triplophysa rosa (Eukaryotes > Animals > Fishes > Cypriniformes)
Projected from a reference pathway through KEGG orthologs, so not all of it need apply to this organism.
Class: Environmental Information Processing > Signal transduction

[Interactions and regulation (reference wiring, genes placed by orthology)]
slc8a3 group (slc8a3, slc8a1b, slc8a4b, slc8a2b, slc8a2a, slc8a4a, slc8a1a) is linked to Sodium cation and Calcium cation (relation type not given).
Calcium cation is linked to plcd1a group (plcd1a, plcd4a, plcd1b, plcd4b, plcd3a, plcd3b) and mcu (relation type not given).
plcd1a group is linked to itpr1a group (itpr1a, itpr1b, itpr2, itpr3) via D-myo-Inositol 1,4,5-trisphosphate.
plcd1a group is linked to prkcab group (prkcab, prkcba, prkcbb, prkcg) via Diacylglycerol.
itpr1a group is linked to Calcium cation (relation type not given).
prkcab group is linked to Calcium cation (relation type not given).
chrm1a group (chrm1a, chrm1b, chrm3b, chrm3a, chrm5a, chrm5b, adrb1, adrb2a, adrb2b, adrb3b, adrb3a, drd1a, drd1b, hrh2b, hrh2a, htr4, htr5ab, htr5aa, htr6, adora2aa, adora2ab, drd5a, drd7, drd6b, 130553433 [HTR4], si:dkey-247m21.3, 130546123 [HTR7], 130552541 [DRD5], 130560596 [DRD5]) activates gnas/gnal/130546683 [GNAL].
gnas/gnal/130546683 [GNAL] activates adcy1a group (adcy1a, adcy2a, adcy2b, adcy3a, adcy7, adcy8, adcy9a, adcy9b, 130554346 [ADCY1], 130565735 [ADCY3], si:ch211-132f19.7, si:dkey-206f10.1).
adcy1a group is linked to prkacab group (prkacab, prkacbb, prkacaa, prkacba) via 3',5'-Cyclic AMP.
prkacab group inhibits pln1 by phosphorylation.
pln1 inhibits atp2a1 group (atp2a1, atp2a2a, atp2a3, atp2a1l, atp2a2b, si:dkey-28b4.8).
atp2a1 group is linked to Calcium cation (relation type not given).
atp2b1a group (atp2b1a, atp2b1b, atp2b3a, atp2b2, atp2b4, atp2b3b) is linked to Calcium cation (relation type not given).
stim1a group (stim1a, stim1b, stim2a, stim2b) activates orai1b/orai1a/orai2.
orai1b/orai1a/orai2 is linked to Calcium cation (relation type not given).
The complex of vdac1 group (vdac1, vdac2, vdac3, 130569321 [VDAC2], zgc:56235) + ppifa/ppifb + slc25a4 group (slc25a4, slc25a6, slc25a5, 130548443 [SLC25A4S], 130550173 [SLC25A4S]) is linked to Calcium cation (relation type not given).
tnnc1a group (tnnc1a, tnnc1b, tnnc2.1, tnnc2.2) is linked to Calcium cation (relation type not given).
cacna1c group (cacna1c, cacna1db, cacna1da, cacna1fa, cacna1fb, cacna1sa, cacna1sb) is linked to Calcium cation (relation type not given).
cacna1c group activates ryr1a group (ryr1a, ryr1b, ryr2b, ryr2a, ryr3, 130560740 [RYR3]).
ryr1a group is linked to Calcium cation (relation type not given).
cacna1aa group (cacna1aa, cacna1ab, cacna1ba, cacna1eb, cacna1ea, 130569753 [CACNA1B]) is linked to Calcium cation (relation type not given).
cacna1g group (cacna1g, cacna1ha, cacna1ia, 130557309 [CACNA1I]) is linked to Calcium cation (relation type not given).
chrna7a group (chrna7a, chrna11, grin1b, grin1a, grin2ab, grin2aa, grin2ba, grin2bb, grin2ca, grin2cb, grin2db, grin2da, grin3a, grin3ba, grin3bb, p2rx1, p2rx2, p2rx3b, p2rx3a, p2rx4b, p2rx4a, p2rx8, p2rx5, p2rx7, 130552145 [CHRNA7], 130552726 [CHRNA7]) is linked to Calcium cation (relation type not given).
phkg1a group (phkg1a, phkg2, phka1a, phkb, phka2) binds calml4b group (calml4b, calml4a, calm2a, calm1a, calm3a, calm2b, calm3b, 130550509 [CALM]).
calml4b group activates mylk4a group (mylk4a, mylka, mylkb, mylk3, mylk5, mylk4b, mylk2, 130546884 [MYLK]), pde1ca/pde1cb/pde1a and adcy3a group (adcy1a, adcy3a, adcy8, 130554346 [ADCY1], 130565735 [ADCY3], si:ch211-132f19.7, si:dkey-206f10.1).
calml4b group is linked to Calcium cation (relation type not given).
calml4b group binds nos1/nos2b/nos2a.
ppp3ccb group (ppp3ccb, ppp3cca, ppp3cb, ppp3ca, ppp3r1a, ppp3r1b, 130552208 [PPP3C]) binds calml4b group.
ppp3ccb group activates nfatc1 group (nfatc1, nfatc2a, nfatc3b, nfatc3a, nfatc4, 130556728 [NFATC2]) and tfeb by dephosphorylation.
camk1gb group (camk1gb, camk1da, camk1ga, camk1db, camk1a, camk1b, camk2b2, camk2b1, camk2d1, camk2d2, camk2g2, camk2g1, camk4, 130550120 [CAMK2], si:ch73-60h1.1) binds calml4b group.
egf group (egf, tgfa, pdgfab, pdgfbb, pdgfba, pdgfc, pdgfd, fgf1a, fgf1b, fgf2, fgf18b, fgf10b, fgf6b, fgf22, fgf5, fgf9, fgf6a, fgf20a, fgf3, fgf4, fgf8a, fgf7, fgf18a, fgf20b, fgf16, fgf24, fgf10a, fgf19, fgf21, fgf23, vegfab, vegfaa, vegfc, vegfd, ngfa, ngfb, hgfa, hgfb, mst1, gdnfa, gdnfb, 130548738 [PDGFA]) activates egfra group (egfra, erbb2, erbb3b, erbb3a, pdgfra, pdgfrb, fgfr1b, fgfr1a, fgfr2, fgfr3, fgfr4, flt1, kdrl, flt4, kdr, ntrk1, ntrk2a, ntrk3a, ntrk3b, met, mst1ra, mst1rb, ret, 130546779 [EGFR], 130569064 [NTRK2]).
egfra group activates plcg1/plcg2.
plcg1/plcg2 is linked to itpr1a group via D-myo-Inositol 1,4,5-trisphosphate.
plcg1/plcg2 is linked to prkcab group via Diacylglycerol.
f2r group (f2r, bdkrb1, chrm1a, chrm1b, chrm2a, chrm2b, chrm3b, chrm3a, adra1ab, adra1aa, adra1bb, adra1ba, adra1d, hrh1, htr2b, htr2aa, htr2ab, htr2cl1, agtr1a, grpr, cckbrb, cckar, cxcr4b, cxcr4a, ednrab, ednraa, ntsr1, tacr1b, tacr1a, tacr2, tacr3a, tacr3l, avpr1ab, avpr1aa, oxtrb, oxtra, lhcgr, ptger1a, ptger1b, ptger1c, ptger3, ptgfr, tbxa2r, ptafr, trhra, trhr2, trhrb, ltb4r2b, ltb4r2a, cysltr1, cysltr3, cysltr2b, cysltr2a, grm1b, grm1a, grm5a, si:dkey-163m14.2, 130570646 [F2R], 130570647 [F2R], 130545092 [TACR3], 130549339 [GRM5]) activates gna11b group (gna11b, 130567191 [GNAQ], 130548375 [GNA11], 130567206 [GNA14], 130548419 [GNA15]).
gna11b group activates plcb3 group (plcb3, plcb2, plcb4a, plcb4b, 130560164 [PLCB], 130565581 [PLCB]).
plcb3 group is linked to itpr1a group via D-myo-Inositol 1,4,5-trisphosphate.
plcb3 group is linked to prkcab group via Diacylglycerol.
plce1 is linked to itpr1a group via D-myo-Inositol 1,4,5-trisphosphate.
plce1 is linked to prkcab group via Diacylglycerol.
plce1 is linked to 3',5'-Cyclic AMP (relation type not given).
casq1a/casq1b/casq2 binds the complex of trdn + unm_hu7910/asph + ryr1a group.
ptk2ba/ptk2bb is linked to Calcium cation (relation type not given).
130550411 [CD38] is linked to ryr1a group via Cyclic ADP-ribose.
130550411 [CD38] is linked to ATP and NADH (relation type not given).
130550411 [CD38] is linked to tpcn1/tpcn2 via Nicotinic acid adenine dinucleotide phosphate.
tpcn1/tpcn2 is linked to Calcium cation (relation type not given).
sphk2/130561107 [SPHK] is linked to Sphingosine 1-phosphate (relation type not given).
1-Phosphatidyl-1D-myo-inositol 3,5-bisphosphate is linked to tpcn1/tpcn2 and mcoln1a group (mcoln1a, mcoln1b, mcoln2, mcoln3b, mcoln3a) (relation type not given).
mcoln1a group is linked to Calcium cation (relation type not given).
itpka group (itpka, itpkcb, itpkb, itpkca) is linked to Calcium cation (relation type not given).

[Genes]
unm_hu7910 (130550522): aspartate beta-hydroxylase [K00476; EC 1.14.11.16]
asph (130554111): aspartate beta-hydroxylase [K00476; EC 1.14.11.16]
phkg1a (130565281): phosphorylase kinase, gamma 1a (muscle) isoform X1 [K00871; EC 2.7.11.19]
phkg2 (130569472): phosphorylase b kinase gamma catalytic chain, liver/testis isoform [K00871; EC 2.7.11.19]
130546884: myosin-light-chain kinase [K00907; EC 2.7.11.18]
mylk4a (130554347): myosin-light-chain kinase [K00907; EC 2.7.11.18]
mylka (130555487): myosin-light-chain kinase [K00907; EC 2.7.11.18]
mylkb (130556724): myosin-light-chain kinase [K00907; EC 2.7.11.18]
mylk3 (130561017): myosin-light-chain kinase [K00907; EC 2.7.11.18]
mylk5 (130561275): myosin-light-chain kinase [K00907; EC 2.7.11.18]
mylk4b (130565701): myosin-light-chain kinase [K00907; EC 2.7.11.18]
mylk2 (130572043): myosin-light-chain kinase [K00907; EC 2.7.11.18]
itpka (130560787): 1D-myo-inositol-triphosphate 3-kinase [K00911; EC 2.7.1.127]
itpkcb (130562775): 1D-myo-inositol-triphosphate 3-kinase [K00911; EC 2.7.1.127]
itpkb (130565953): 1D-myo-inositol-triphosphate 3-kinase [K00911; EC 2.7.1.127]
itpkca (130570143): 1D-myo-inositol-triphosphate 3-kinase [K00911; EC 2.7.1.127]
plcg1 (130545503): 1-phosphatidylinositol 4,5-bisphosphate phosphodiesterase gamma-1 isoform X1 [K01116; EC 3.1.4.11]
130550411: ADP-ribosyl cyclase/cyclic ADP-ribose hydrolase 1 [K01242; EC 3.2.2.6, 2.4.99.20]
130550509: calmodulin-1 [K02183]
calml4b (130552055): calmodulin-like protein 4 [K02183]
calml4a (130553341): calmodulin-like protein 4a isoform X1 [K02183]
calm2a (130559215): calmodulin 2a (phosphorylase kinase, delta) [K02183]
calm1a (130560137): calmodulin-1a [K02183]
calm3a (130564955): calmodulin 3a (phosphorylase kinase, delta) [K02183]
calm2b (130568830): calmodulin 2b, (phosphorylase kinase, delta) isoform X1 [K02183]
calm3b (130570339): calmodulin 3b (phosphorylase kinase, delta) [K02183]
ngfa (130545500): neurotrophin-7 [K02582]
ngfb (130557015): LOW QUALITY PROTEIN: nerve growth factor [K02582]
prkcab (130561027): LOW QUALITY PROTEIN: protein kinase C alpha type [K02677; EC 2.7.11.13]
ntrk1 (130557490): neurotrophic tyrosine kinase receptor type 1 [K03176; EC 2.7.10.1]
f2r (130551387): coagulation factor II (thrombin) receptor [K03914]
si:dkey-163m14.2 (130570282): coagulation factor II (thrombin) receptor [K03914]
130570646: coagulation factor II (thrombin) receptor [K03914]
130570647: coagulation factor II (thrombin) receptor [K03914]
bdkrb1 (130560839): B1 bradykinin receptor [K03916]
chrm1a (130563359): muscarinic acetylcholine receptor M1 [K04129]
chrm1b (130563725): muscarinic acetylcholine receptor M1 [K04129]
chrm2a (130547595): muscarinic acetylcholine receptor M2 [K04130]
chrm2b (130552291): muscarinic acetylcholine receptor M2 [K04130]
chrm3b (130549764): muscarinic acetylcholine receptor M3 [K04131]
chrm3a (130560613): muscarinic acetylcholine receptor M3 [K04131]
chrm5a (130560467): muscarinic acetylcholine receptor M5 [K04133]
chrm5b (130566204): muscarinic acetylcholine receptor M5 [K04133]
adra1ab (130545794): adrenergic receptor alpha-1A [K04135]
adra1aa (130568220): adrenergic receptor alpha-1A [K04135]
adra1bb (130563926): adrenergic receptor alpha-1B [K04136]
adra1ba (130570518): adrenergic receptor alpha-1B [K04136]
adra1d (130553708): adrenergic receptor alpha-1D [K04137]
adrb1 (130569109): adrenergic receptor beta-1 [K04141]
adrb2a (130564259): adrenergic receptor beta-2 [K04142]
adrb2b (130570255): adrenergic receptor beta-2 [K04142]
adrb3b (130546141): adrenergic receptor beta-3 [K04143]
adrb3a (130568440): adrenergic receptor beta-3 [K04143]
drd1a (130563826): dopamine receptor D1 [K04144]
drd1b (130570795): dopamine receptor D1 [K04144]
hrh1 (130571343): histamine receptor H1 [K04149]
hrh2b (130546106): histamine receptor H2 [K04150]
hrh2a (130563483): histamine receptor H2 [K04150]
htr2b (130548932): 5-hydroxytryptamine receptor 2 [K04157]
htr2aa (130555226): 5-hydroxytryptamine receptor 2 [K04157]
htr2ab (130556926): 5-hydroxytryptamine receptor 2 [K04157]
htr2cl1 (130562509): 5-hydroxytryptamine receptor 2 [K04157]
130553433: 5-hydroxytryptamine receptor 4 [K04160]
htr4 (130563753): 5-hydroxytryptamine receptor 4 [K04160]
si:dkey-247m21.3 (130570742): 5-hydroxytryptamine receptor 4 [K04160]
htr5ab (130554514): 5-hydroxytryptamine receptor 5 [K04161]
htr5aa (130555124): 5-hydroxytryptamine receptor 5 [K04161]
htr6 (130545206): 5-hydroxytryptamine receptor 6 [K04162]
130546123: 5-hydroxytryptamine receptor 7 [K04163]
agtr1a (130554661): type-1 angiotensin II receptor B [K04166]
grpr (130571175): gastrin-releasing peptide receptor [K04169]
cxcr4b (130555641): C-X-C chemokine receptor type 4b [K04189]
cxcr4a (130557360): C-X-C chemokine receptor type 4a [K04189]
cckbrb (130555651): cholecystokinin A receptor [K04194]
cckar (130557678): cholecystokinin A receptor [K04194]
ednrab (130545061): endothelin receptor type A [K04197]
ednraa (130552360): endothelin receptor type A [K04197]
ntsr1 (130544946): neurotensin receptor 1 [K04211]
tacr1b (130546277): tachykinin receptor 1 [K04222]
tacr1a (130550602): tachykinin receptor 1 [K04222]
tacr2 (130559276): tachykinin receptor 2 [K04223]
130545092: tachykinin receptor 3 [K04224]
tacr3a (130552681): tachykinin receptor 3 [K04224]
tacr3l (130552749): tachykinin receptor 3 [K04224]
avpr1ab (130547537): arginine vasopressin receptor 1A [K04226]
avpr1aa (130552254): arginine vasopressin receptor 1A [K04226]
oxtrb (130556790): oxytocin receptor [K04229]
oxtra (130557138): oxytocin receptor [K04229]
lhcgr (130559730): lutropin-choriogonadotropic hormone receptor [K04248]
ptger1a (130556955): prostaglandin E receptor 1 [K04258]
ptger1b (130561679): prostaglandin E receptor 1 [K04258]
ptger1c (130562271): prostaglandin E receptor 1 [K04258]
ptger3 (130556838): prostaglandin E receptor 3 [K04260]
ptgfr (130571593): prostaglandin F receptor [K04262]
tbxa2r (130548354): thromboxane A2 receptor [K04264]
adora2aa (130568415): adenosine receptor A2a [K04266]
adora2ab (130570245): adenosine receptor A2a [K04266]
ptafr (130560752): platelet-activating factor receptor [K04279]
trhra (130558501): thyrotropin-releasing hormone receptor [K04282]
trhr2 (130562663): thyrotropin-releasing hormone receptor [K04282]
trhrb (130566997): thyrotropin-releasing hormone receptor [K04282]
ltb4r2b (130554204): leukotriene B4 receptor 2 [K04297]
ltb4r2a (130559960): leukotriene B4 receptor 2 [K04297]
cysltr1 (130550391): cysteinyl leukotriene receptor 1 [K04322]
cysltr3 (130556463): cysteinyl leukotriene receptor 1 [K04322]
cysltr2b (130564697): cysteinyl leukotriene receptor 2 [K04323]
cysltr2a (130570004): cysteinyl leukotriene receptor 2 [K04323]
cacna1aa (130561735): voltage-dependent P/Q-type calcium channel subunit alpha-1A isoform X1 [K04344]
cacna1ab (130571108): calcium channel, voltage-dependent, P/Q type, alpha 1A subunit, b isoform X1 [K04344]
prkacab (130553214): cAMP-dependent protein kinase catalytic subunit alpha [K04345; EC 2.7.11.11]
prkacbb (130554282): protein kinase, cAMP-dependent, catalytic, beta b [K04345; EC 2.7.11.11]
prkacaa (130561020): protein kinase, cAMP-dependent, catalytic, alpha, genome duplicate a [K04345; EC 2.7.11.11]
prkacba (130571504): protein kinase, cAMP-dependent, catalytic, beta a [K04345; EC 2.7.11.11]
ppp3ccb (130546046): protein phosphatase 3, catalytic subunit, gamma isozyme, b isoform X1 [K04348; EC 3.1.3.16]
ppp3cca (130547748): protein phosphatase 3, catalytic subunit, gamma isozyme, a isoform X1 [K04348; EC 3.1.3.16]
130552208: protein phosphatase 3 catalytic subunit alpha isoform X1 [K04348; EC 3.1.3.16]
ppp3cb (130563657): serine/threonine-protein phosphatase 2B catalytic subunit beta isoform isoform X1 [K04348; EC 3.1.3.16]
ppp3ca (130569702): serine/threonine-protein phosphatase 2B catalytic subunit alpha isoform isoform X1 [K04348; EC 3.1.3.16]
egf (130563551): epidermal growth factor [K04357]
fgf18b (130546389): fibroblast growth factor [K04358]
fgf10b (130547430): fibroblast growth factor [K04358]
fgf6b (130548234): fibroblast growth factor [K04358]
fgf22 (130548458): fibroblast growth factor [K04358]
fgf5 (130549505): fibroblast growth factor [K04358]
fgf9 (130549507): fibroblast growth factor [K04358]
fgf6a (130551546): fibroblast growth factor [K04358]
fgf20a (130552640): fibroblast growth factor [K04358]
fgf3 (130556063): fibroblast growth factor [K04358]
fgf4 (130556067): fibroblast growth factor [K04358]
fgf8a (130559133): fibroblast growth factor [K04358]
fgf7 (130563028): fibroblast growth factor [K04358]
fgf18a (130563497): fibroblast growth factor [K04358]
fgf20b (130564013): fibroblast growth factor [K04358]
fgf16 (130564098): fibroblast growth factor [K04358]
fgf24 (130564171): fibroblast growth factor [K04358]
fgf10a (130570354): fibroblast growth factor [K04358]
130548738: platelet-derived growth factor subunit A [K04359]
pdgfab (130562289): platelet-derived growth factor subunit A [K04359]
pdgfbb (130562299): platelet-derived growth factor subunit A [K04359]
ntrk2a (130568042): neurotrophic tyrosine kinase receptor type 2 [K04360; EC 2.7.10.1]
130569064: neurotrophic tyrosine kinase receptor type 2 [K04360; EC 2.7.10.1]
130546779: epidermal growth factor receptor [K04361; EC 2.7.10.1]
egfra (130554082): epidermal growth factor receptor [K04361; EC 2.7.10.1]
fgfr1b (130546070): fibroblast growth factor receptor 1b isoform X1 [K04362; EC 2.7.10.1]
fgfr1a (130567765): fibroblast growth factor receptor 1-A isoform X1 [K04362; EC 2.7.10.1]
pdgfra (130566360): platelet-derived growth factor receptor alpha isoform X1 [K04363; EC 2.7.10.1]
nfatc1 (130567005): nuclear factor of activated T-cells, cytoplasmic 1 [K04446]
camk2b2 (130545748): calcium/calmodulin-dependent protein kinase type II subunit beta isoform X1 [K04515; EC 2.7.11.17]
camk2b1 (130549675): calcium/calmodulin-dependent protein kinase (CaM kinase) II beta 1 isoform X1 [K04515; EC 2.7.11.17]
130550120: calcium/calmodulin-dependent protein kinase type II subunit alpha-like [K04515; EC 2.7.11.17]
camk2d1 (130551882): calcium/calmodulin-dependent protein kinase type II delta 1 chain [K04515; EC 2.7.11.17]
camk2d2 (130552663): calcium/calmodulin-dependent protein kinase type II delta 2 chain isoform X1 [K04515; EC 2.7.11.17]
camk2g2 (130559418): calcium/calmodulin-dependent protein kinase type II subunit gamma isoform X1 [K04515; EC 2.7.11.17]
camk2g1 (130569278): calcium/calmodulin-dependent protein kinase (CaM kinase) II gamma 1 isoform X1 [K04515; EC 2.7.11.17]
grm1b (130560635): metabotropic glutamate receptor 1b isoform X1 [K04603]
grm1a (130566056): metabotropic glutamate receptor 1 [K04603]
grm5a (130546147): metabotropic glutamate receptor 5 [K04604]
130549339: metabotropic glutamate receptor 5 [K04604]
gnas (130556898): guanine nucleotide-binding protein G(s) subunit alpha [K04632]
130546683: guanine nucleotide-binding protein G(olf) subunit alpha [K04633]
gnal (130546811): guanine nucleotide-binding protein G(olf) subunit alpha [K04633]
130567191: guanine nucleotide-binding protein G(q) subunit alpha [K04634]
130548375: guanine nucleotide-binding protein subunit alpha-11 [K04635]
gna11b (130553984): guanine nucleotide-binding protein subunit alpha-11 [K04635]
130567206: guanine nucleotide-binding protein subunit alpha-14-like [K04636]
130548419: guanine nucleotide-binding protein subunit alpha-15 [K04637]
sphk2 (130557577): sphingosine kinase 2 [K04718; EC 2.7.1.91]
130561107: sphingosine kinase 1 [K04718; EC 2.7.1.91]
130552145: neuronal acetylcholine receptor subunit alpha-7 [K04809]
130552726: neuronal acetylcholine receptor subunit alpha-7 isoform X1 [K04809]
chrna7a (130554104): neuronal acetylcholine receptor subunit alpha-7a [K04809]
chrna11 (130567188): cholinergic receptor, nicotinic, alpha 11 isoform X1 [K04809]
cacna1ba (130565387): calcium channel, voltage-dependent, N type, alpha 1B subunit, a isoform X1 [K04849]
130569753: voltage-dependent N-type calcium channel subunit alpha-1B-like isoform X1 [K04849]
cacna1c (130547673): voltage-dependent L-type calcium channel subunit alpha-1C isoform X1 [K04850]
cacna1db (130568353): voltage-dependent L-type calcium channel subunit alpha-1D isoform X1 [K04851]
cacna1da (130571700): calcium channel, voltage-dependent, L type, alpha 1D subunit, a isoform X1 [K04851]
cacna1eb (130554549): voltage-dependent R-type calcium channel subunit alpha-1E isoform X1 [K04852]
cacna1ea (130567820): voltage-dependent R-type calcium channel subunit alpha-1E isoform X1 [K04852]
cacna1fa (130567680): LOW QUALITY PROTEIN: voltage-dependent L-type calcium channel subunit alpha-1F [K04853]
cacna1fb (130567834): calcium channel, voltage-dependent, L type, alpha 1F subunit isoform X1 [K04853]
cacna1g (130569667): voltage-dependent T-type calcium channel subunit alpha-1G [K04854]
cacna1ha (130560995): voltage-dependent T-type calcium channel subunit alpha-1H isoform X1 [K04855]
130557309: voltage-dependent T-type calcium channel subunit alpha-1I-like [K04856]
cacna1ia (130561621): voltage-dependent T-type calcium channel subunit alpha-1I [K04856]
cacna1sa (130548631): calcium channel, voltage-dependent, L type, alpha 1S subunit, a [K04857]
cacna1sb (130568290): calcium channel, voltage-dependent, L type, alpha 1S subunit, b [K04857]
itpr1a (130556672): inositol 1,4,5-trisphosphate receptor type 1 [K04958]
itpr1b (130571421): inositol 1,4,5-trisphosphate receptor type 1 isoform X1 [K04958]
itpr2 (130562404): inositol 1,4,5-trisphosphate receptor type 2 [K04959]
itpr3 (130567607): inositol 1,4,5-trisphosphate receptor type 3 isoform X1 [K04960]
ryr1a (130545693): ryanodine receptor 1 isoform X1 [K04961]
ryr1b (130562907): ryanodine receptor 1b isoform X1 [K04961]
ryr2b (130560172): LOW QUALITY PROTEIN: ryanodine receptor 2 [K04962]
ryr2a (130569510): ryanodine receptor 2 [K04962]
130560740: ryanodine receptor 3 [K04963]
ryr3 (130566203): LOW QUALITY PROTEIN: ryanodine receptor 3 [K04963]
mcoln1a (130553596): mucolipin-1a isoform X1 [K04992]
mcoln1b (130561108): mucolipin-1b [K04992]
mcoln2 (130548957): mucolipin-2 [K04993]
mcoln3b (130545084): LOW QUALITY PROTEIN: mucolipin-3 [K04994]
mcoln3a (130554179): mucolipin-3 [K04994]
erbb2 (130568880): receptor tyrosine-protein kinase erbB-2 [K05083; EC 2.7.10.1]
erbb3b (130545609): receptor tyrosine-protein kinase erbB-3 [K05084; EC 2.7.10.1]
erbb3a (130556947): receptor tyrosine-protein kinase erbB-3 [K05084; EC 2.7.10.1]
pdgfrb (130549417): platelet-derived growth factor receptor beta [K05089; EC 2.7.10.1]
fgfr2 (130559705): fibroblast growth factor receptor 2 isoform X1 [K05093; EC 2.7.10.1]
fgfr3 (130558844): fibroblast growth factor receptor 3 isoform X1 [K05094; EC 2.7.10.1]
fgfr4 (130570487): fibroblast growth factor receptor 4 isoform X1 [K05095; EC 2.7.10.1]
flt1 (130547241): FMS-like tyrosine kinase 1 [K05096; EC 2.7.10.1]
kdrl (130563997): FMS-like tyrosine kinase 1 [K05096; EC 2.7.10.1]
flt4 (130563649): FMS-like tyrosine kinase 4 [K05097; EC 2.7.10.1]
kdr (130566198): vascular endothelial growth factor receptor 2 [K05098; EC 2.7.10.1]
met (130551690): proto-oncogene tyrosine-protein kinase Met [K05099; EC 2.7.10.1]
mst1ra (130557073): macrophage-stimulating protein receptor isoform X1 [K05100; EC 2.7.10.1]
mst1rb (130571725): macrophage-stimulating protein receptor [K05100; EC 2.7.10.1]
ntrk3a (130551558): neurotrophic tyrosine kinase, receptor type 3 [K05101; EC 2.7.10.1]
ntrk3b (130558094): neurotrophic tyrosine kinase, receptor type 3 [K05101; EC 2.7.10.1]
ret (130559028): proto-oncogene tyrosine-protein kinase Ret [K05126; EC 2.7.10.1]
grin1b (130549911): glutamate receptor ionotropic, NMDA 1b isoform X1 [K05208]
grin1a (130569934): glutamate receptor ionotropic, NMDA 1a isoform X1 [K05208]
grin2ab (130553391): glutamate receptor ionotropic, NMDA 2A [K05209]
grin2aa (130561855): glutamate receptor ionotropic, NMDA 2A [K05209]
grin2ba (130550848): glutamate receptor ionotropic, NMDA 2B [K05210]
grin2bb (130553501): glutamate receptor, ionotropic, N-methyl D-aspartate 2B, genome duplicate b isoform X1 [K05210]
grin2ca (130561226): glutamate receptor, ionotropic, N-methyl D-aspartate 2Ca [K05211]
grin2cb (130569604): LOW QUALITY PROTEIN: glutamate receptor ionotropic, NMDA 2C [K05211]
grin2db (130557746): glutamate receptor ionotropic, NMDA 2D [K05212]
grin2da (130567091): uncharacterized protein grin2da [K05212]
grin3a (130546556): glutamate receptor ionotropic, NMDA 3A isoform X1 [K05213]
grin3ba (130553755): glutamate receptor ionotropic, NMDA 3B [K05214]
grin3bb (130571200): glutamate receptor ionotropic, NMDA 3B [K05214]
p2rx1 (130569926): P2X purinoceptor 1 isoform X1 [K05215]
p2rx2 (130546646): P2X purinoceptor 2 [K05216]
p2rx3b (130553345): P2X purinoceptor 3b [K05217]
p2rx3a (130564296): P2X purinoceptor 3a [K05217]
p2rx4b (130568365): LOW QUALITY PROTEIN: P2X purinoceptor 4b [K05218]
p2rx4a (130569989): P2X purinoceptor 4a isoform X1 [K05218]
p2rx8 (130564461): purinergic receptor P2X, ligand-gated ion channel, 8 [K05219]
p2rx5 (130568455): P2X purinoceptor 5 [K05219]
p2rx7 (130568364): P2X purinoceptor 7 [K05220]
vegfab (130547929): vascular endothelial growth factor A [K05448]
vegfaa (130549883): vascular endothelial growth factor A [K05448]
vegfc (130553561): vascular endothelial growth factor C/D [K05449]
vegfd (130571574): vascular endothelial growth factor C/D [K05449]
pdgfc (130564190): platelet derived growth factor C/D [K05450]
pdgfd (130565130): platelet derived growth factor C/D [K05450]
gdnfa (130546538): glial cell derived neurotrophic factor [K05452]
gdnfb (130548636): glial cell derived neurotrophic factor [K05452]
hgfa (130548183): hepatocyte growth factor [K05460]
hgfb (130563268): hepatocyte growth factor [K05460]
130552541: dopamine receptor D5 [K05840]
130560596: dopamine receptor D5 [K05840]
drd5a (130563764): dopamine receptor D5 [K05840]
drd7 (130567372): dopamine receptor D5 [K05840]
drd6b (130568779): dopamine receptor D5 [K05840]
slc8a3 (130559109): sodium/calcium exchanger 3 isoform X1 [K05849]
slc8a1b (130560144): sodium/calcium exchanger 1b isoform X1 [K05849]
slc8a4b (130560870): solute carrier family 8 member 4b [K05849]
slc8a2b (130564617): sodium/calcium exchanger 2b isoform X1 [K05849]
slc8a2a (130566659): sodium/calcium exchanger 2a [K05849]
slc8a4a (130569784): solute carrier family 8 member 4a [K05849]
slc8a1a (130571228): sodium/calcium exchanger 1a isoform X1 [K05849]
atp2b1a (130547921): P-type Ca2+ transporter type 2B [K05850; EC 7.2.2.10]
atp2b1b (130552045): P-type Ca2+ transporter type 2B [K05850; EC 7.2.2.10]
atp2b3a (130567877): P-type Ca2+ transporter type 2B [K05850; EC 7.2.2.10]
atp2b2 (130571008): P-type Ca2+ transporter type 2B [K05850; EC 7.2.2.10]
atp2b4 (130571488): P-type Ca2+ transporter type 2B [K05850; EC 7.2.2.10]
atp2b3b (130571804): P-type Ca2+ transporter type 2B [K05850; EC 7.2.2.10]
pln1 (130565691): cardiac phospholamban [K05852]
si:dkey-28b4.8 (130552730): sarcoplasmic/endoplasmic reticulum calcium ATPase 2 [K05853; EC 7.2.2.10]
atp2a1 (130561480): sarcoplasmic/endoplasmic reticulum calcium ATPase 1 [K05853; EC 7.2.2.10]
atp2a2a (130567771): sarcoplasmic/endoplasmic reticulum calcium ATPase 2 isoform X1 [K05853; EC 7.2.2.10]
atp2a3 (130567907): sarcoplasmic/endoplasmic reticulum calcium ATPase 1 isoform X1 [K05853; EC 7.2.2.10]
atp2a1l (130569146): ATPase sarcoplasmic/endoplasmic reticulum Ca2+ transporting 1, like isoform X1 [K05853; EC 7.2.2.10]
atp2a2b (130570169): sarcoplasmic/endoplasmic reticulum calcium ATPase 2b [K05853; EC 7.2.2.10]
plcd1a (130546963): 1-phosphatidylinositol 4,5-bisphosphate phosphodiesterase delta-1a isoform X1 [K05857; EC 3.1.4.11]
plcd4a (130548920): 1-phosphatidylinositol 4,5-bisphosphate phosphodiesterase delta-4 [K05857; EC 3.1.4.11]
plcd1b (130553928): 1-phosphatidylinositol 4,5-bisphosphate phosphodiesterase delta-1b isoform X1 [K05857; EC 3.1.4.11]
plcd4b (130555955): 1-phosphatidylinositol 4,5-bisphosphate phosphodiesterase delta-4 [K05857; EC 3.1.4.11]
plcd3a (130562168): 1-phosphatidylinositol 4,5-bisphosphate phosphodiesterase delta-3-A [K05857; EC 3.1.4.11]
plcd3b (130569502): 1-phosphatidylinositol 4,5-bisphosphate phosphodiesterase delta-3-A [K05857; EC 3.1.4.11]
plcb3 (130552061): 1-phosphatidylinositol 4,5-bisphosphate phosphodiesterase beta-3 [K05858; EC 3.1.4.11]
plcb2 (130559838): 1-phosphatidylinositol 4,5-bisphosphate phosphodiesterase beta-2 [K05858; EC 3.1.4.11]
130560164: 1-phosphatidylinositol 4,5-bisphosphate phosphodiesterase beta-1 [K05858; EC 3.1.4.11]
plcb4a (130560165): 1-phosphatidylinositol 4,5-bisphosphate phosphodiesterase beta-4 isoform X1 [K05858; EC 3.1.4.11]
plcb4b (130565375): 1-phosphatidylinositol 4,5-bisphosphate phosphodiesterase beta-4 isoform X1 [K05858; EC 3.1.4.11]
130565581: 1-phosphatidylinositol 4,5-bisphosphate phosphodiesterase beta-1-like isoform X1 [K05858; EC 3.1.4.11]
plcg2 (130562479): 1-phosphatidylinositol 4,5-bisphosphate phosphodiesterase gamma-2 [K05859; EC 3.1.4.11]
plce1 (130568921): 1-phosphatidylinositol 4,5-bisphosphate phosphodiesterase epsilon-1 isoform X1 [K05860; EC 3.1.4.11]
vdac1 (130570444): voltage-dependent anion-selective channel protein 1 [K05862]
130548443: ADP/ATP translocase 3-like [K05863]
130550173: ADP/ATP translocase 2 [K05863]
slc25a4 (130553598): ADP/ATP translocase 1 [K05863]
slc25a6 (130555988): ADP/ATP translocase 3 isoform X1 [K05863]
slc25a5 (130563952): ADP/ATP translocase 2 [K05863]
tnnc1a (130545382): troponin C, slow skeletal and cardiac muscles [K05865]
tnnc1b (130571940): troponin C, slow skeletal and cardiac muscles [K05865]
camk4 (130545995): calcium/calmodulin-dependent protein kinase IV [K05869; EC 2.7.11.17]
si:ch73-60h1.1 (130571511): calcium/calmodulin-dependent protein kinase IV [K05869; EC 2.7.11.17]
ptk2ba (130560132): focal adhesion kinase 2 [K05871; EC 2.7.10.2]
ptk2bb (130565649): focal adhesion kinase 2 [K05871; EC 2.7.10.2]
ppp3r1a (130549742): calcineurin subunit B type 1 [K06268]
ppp3r1b (130553402): calcineurin subunit B type 1b [K06268]
phka1a (130557434): phosphorylase b kinase regulatory subunit alpha, skeletal muscle isoform isoform X1 [K07190]
phkb (130561769): phosphorylase b kinase regulatory subunit beta isoform X1 [K07190]
phka2 (130571201): phosphorylase b kinase regulatory subunit alpha, liver isoform isoform X1 [K07190]
130554346: adenylate cyclase type 1-like isoform X1 [K08041; EC 4.6.1.1]
adcy1a (130565530): adenylate cyclase type 1 isoform X1 [K08041; EC 4.6.1.1]
adcy2a (130557784): adenylate cyclase type 2 isoform X1 [K08042; EC 4.6.1.1]
adcy2b (130566633): adenylate cyclase type 2b isoform X1 [K08042; EC 4.6.1.1]
adcy3a (130548258): adenylate cyclase type 3 [K08043; EC 4.6.1.1]
130565735: LOW QUALITY PROTEIN: adenylate cyclase type 3-like [K08043; EC 4.6.1.1]
adcy7 (130557119): adenylate cyclase type 7 isoform X1 [K08047; EC 4.6.1.1]
adcy8 (130554045): adenylate cyclase type 8 isoform X1 [K08048; EC 4.6.1.1]
si:ch211-132f19.7 (130560791): LOW QUALITY PROTEIN: adenylate cyclase type 8 [K08048; EC 4.6.1.1]
si:dkey-206f10.1 (130565478): adenylate cyclase type 8 isoform X1 [K08048; EC 4.6.1.1]
adcy9a (130548376): adenylate cyclase type 9 [K08049; EC 4.6.1.1]
adcy9b (130561860): adenylate cyclase type 9 isoform X1 [K08049; EC 4.6.1.1]
tgfa (130557359): transforming growth factor, alpha [K08774]
camk1gb (130545589): calcium/calmodulin-dependent protein kinase I [K08794; EC 2.7.11.17]
camk1da (130547974): calcium/calmodulin-dependent protein kinase I [K08794; EC 2.7.11.17]
camk1ga (130548735): calcium/calmodulin-dependent protein kinase I [K08794; EC 2.7.11.17]
camk1db (130552235): calcium/calmodulin-dependent protein kinase I [K08794; EC 2.7.11.17]
camk1a (130556587): calcium/calmodulin-dependent protein kinase I [K08794; EC 2.7.11.17]
camk1b (130571255): calcium/calmodulin-dependent protein kinase I [K08794; EC 2.7.11.17]
ppifa (130559151): peptidyl-prolyl isomerase F (cyclophilin D) [K09565; EC 5.2.1.8]
ppifb (130569503): peptidyl-prolyl isomerase F (cyclophilin D) [K09565; EC 5.2.1.8]
tnnc2.1 (130571941): troponin C, skeletal muscle [K12042]
tnnc2.2 (130572017): troponin C, skeletal muscle [K12042]
nos1 (130568910): nitric oxide synthase, brain [K13240; EC 1.14.13.39]
nos2b (130565177): nitric oxide synthase 2b, inducible [K13241; EC 1.14.13.39]
nos2a (130570441): nitric oxide synthase 2a, inducible [K13241; EC 1.14.13.39]
pde1ca (130547235): dual specificity calcium/calmodulin-dependent 3',5'-cyclic nucleotide phosphodiesterase 1A isoform X1 [K13755; EC 3.1.4.17]
pde1cb (130554755): dual specificity calcium/calmodulin-dependent 3',5'-cyclic nucleotide phosphodiesterase 1A isoform X1 [K13755; EC 3.1.4.17]
pde1a (130556014): dual specificity calcium/calmodulin-dependent 3',5'-cyclic nucleotide phosphodiesterase 1A [K13755; EC 3.1.4.17]
tpcn2 (130559647): two pore channel protein 2 [K14077]
vdac2 (130558783): voltage-dependent anion-selective channel protein 2 [K15040]
130569321: voltage-dependent anion-selective channel protein 2-like [K15040]
zgc:56235 (130546471): voltage-dependent anion-selective channel protein 2-like [K15041]
vdac3 (130567730): voltage-dependent anion-selective channel protein 3 isoform X1 [K15041]
tfeb (130549814): transcription factor EB [K15590]
orai1b (130545684): calcium release-activated calcium channel protein 1 [K16056]
orai1a (130568546): calcium release-activated calcium channel protein 1 [K16056]
orai2 (130548660): protein orai-2 [K16057]
stim1a (130564558): stromal interaction molecule 1a isoform X1 [K16059]
stim1b (130569777): stromal interaction molecule 1b isoform X1 [K16059]
tpcn1 (130571588): two pore channel protein 1 isoform X1 [K16896]
nfatc2a (130545405): nuclear factor of activated T-cells, cytoplasmic 2 isoform X1 [K17332]
130556728: nuclear factor of activated T-cells, cytoplasmic 2 isoform X1 [K17332]
nfatc3b (130551287): nuclear factor of activated T-cells, cytoplasmic 3 isoform X1 [K17333]
nfatc3a (130559482): nuclear factor of activated T-cells, cytoplasmic 3 isoform X1 [K17333]
nfatc4 (130554157): nuclear factor of activated T-cells, cytoplasmic 4 isoform X1 [K17334]
pdgfba (130548730): platelet-derived growth factor subunit B [K17386]
stim2a (130552664): stromal interaction molecule 2 [K18196]
stim2b (130558451): stromal interaction molecule 2 [K18196]
fgf1a (130563979): fibroblast growth factor 1 [K18496]
fgf1b (130570429): fibroblast growth factor 1 [K18496]
fgf2 (130545075): fibroblast growth factor 2 [K18497]
prkcba (130552482): classical protein kinase C beta type [K19662; EC 2.7.11.13]
prkcbb (130560997): classical protein kinase C beta type [K19662; EC 2.7.11.13]
prkcg (130557446): classical protein kinase C gamma type [K19663; EC 2.7.11.13]
mcu (130559170): calcium uniporter protein, mitochondrial [K20858]
fgf23 (130548162): fibroblast growth factor 23 [K22428]
fgf21 (130561647): fibroblast growth factor 21 [K22429]
fgf19 (130562528): fibroblast growth factor 19 [K22603]
mst1 (130556462): hepatocyte growth factor-like protein [K23441]
casq2 (130555584): calsequestrin 2 [K23445]
trdn (130566202): triadin [K23449]
casq1a (130554188): calsequestrin 1 [K23468]
casq1b (130562952): calsequestrin 1 [K23468]
